EMBL GEMs Altererythrobacter dongtanensis KCTC 22672: genome-scale metabolic model of Altererythrobacter dongtanensis KCTC 22672
Built automatically with CarveMe from the RefSeq genome (Machado et al. 2018, PMID 30192979).

The model has 1526 reactions, 1130 metabolites and 611 genes. Metabolites by compartment: cytosol 783, periplasm 196, extracellular space 151.
The model file names no subsystems; reactions are grouped by the subsystem or pathway that their identifiers have in BiGG, VMH, KEGG or MetaCyc, so a group may be only a fragment of its pathway.

Subsystems (reactions, genes):
- Exchange and demand reactions: 153, 0
- Cell Envelope Biosynthesis: 122, 42
- Cofactor and Prosthetic Group Biosynthesis: 121, 90
- Glycerophospholipid metabolism: 119, 20
- Transport, Inner Membrane: 98, 25
- Transport, Outer Membrane Porin: 83, 4
- Alternate Carbon Metabolism: 70, 51
- Nucleotide Salvage Pathway: 66, 35
- Membrane Lipid Metabolism: 54, 33
- Transport: 54, 22
- Transport, extracellular: 38, 13
- Arginine and proline metabolism: 31, 26
- Inorganic Ion Transport and Metabolism: 30, 13
- Murein Recycling: 29, 22
- PHAs Metabolism: 24, 3
- Purine and Pyrimidine Biosynthesis: 21, 22
- Valine, leucine, and isoleucine metabolism: 20, 19
- Glycolysis / Gluconeogenesis: 20, 20
- Tyrosine, Tryptophan, and Phenylalanine Metabolism: 19, 20
- Transport, Outer Membrane: 18, 6
- Reactions with no subsystem: 18, 11
- Cysteine Metabolism: 14, 22
- Threonine and Lysine Metabolism: 13, 16
- Oxidative Phosphorylation: 13, 16
- Histidine metabolism: 12, 12
- Pentose phosphate pathway: 12, 10
- Folate Metabolism: 12, 9
- Murein Biosynthesis: 12, 7
- Methionine Metabolism: 10, 9
- Citric Acid Cycle: 9, 9
- Amino acids and related molecules: 9, 9
- Pyruvate metabolism: 8, 5
- Alanine and Aspartate Metabolism: 8, 7
- Glycine and Serine Metabolism: 8, 8
- Anaplerotic Reactions: 7, 8
- Vitamins and Cofactor Biosynthesis: 6, 4
- Lysine metabolism: 6, 6
- Glutamate metabolism: 6, 6
- 4 hydroxyphenylacetate catabolism: 5, 1
- Tyrosine metabolism: 5, 2
- Lipids: 5, 3
- Carbohydrates and related molecules: 5, 2
- Nitrogen metabolism: 5, 3
- Fatty acid activation: 5, 5
- Amino Acid Metabolism: 4, 5
- Methylglyoxal Metabolism: 4, 5
- Valine, leucine and isoleucine degradation: 4, 2
- Central Metabolism: 4, 7
- Galactose metabolism: 4, 1
- Xylan Metabolism: 4, 1
- Aromatic Acid Breakdown: 3, 3
- Fatty Acid Degradation: 3, 7
- Butanoate metabolism: 3, 2
- Lysine biosynthesis: 3, 2
- TCA cycle: 3, 2
- Sulfur metabolism: 3, 1
- Polyprenyl Metabolism: 3, 2
- Phosphate and sulfur: 3, 1
- Glycine, serine, alanine, and threonine metabolism: 3, 3
- Nucleotides and nucleic acids: 3, 4
- Nucleotide Metabolism: 2, 2
- Nucleotides: 2, 3
- Thiamine metabolism: 2, 1
- Glycerolipid metabolism: 2, 3
- Redox Metabolism: 2, 2
- Alternate Carbon and Nitrogen source, Amines and Polyamines Metabolism: 2, 2
- Aromatic Compound degradation: 2, 1
- Aromatic Compounds Degradation, Toluene Pathway: 2, 2
- Other Amino Acid Metabolism: 2, 1
- Pyrimidine metabolism: 2, 1
- Secondary transporters: 2, 1
- Folate biosynthesis: 2, 1
- Riboflavin metabolism: 2, 3
- Glucan Metabolism: 2, 2
- Glyoxylate Metabolism: 2, 1
- Glyoxylate and dicarboxylate metabolism: 2, 1
- Glutathione metabolism: 2, 2
- Laminarine Metabolism: 2, 2
- Fructose and mannose metabolism: 2, 1
- NAD Metabolism: 2, 1
- Biomass and maintenance functions: 2, 2
- Fatty Acid Metabolism: 2, 0
- Pentose and glucuronate interconversions: 2, 2
- Ubiquinone and other terpenoid-quinone biosynthesis: 1, 0
- Benzoate degradation: 1, 2
- Aminosugars metabolism: 1, 0
- Carbohydrate Metabolism: 1, 0
- Coenzymes and prosthetic groups: 1, 1
- Purine metabolism (De novo): 1, 2
- Glycine, serine and threonine metabolism: 1, 1
- Starch and sucrose metabolism: 1, 1
- Cellulose Metabolism: 1, 0
- Purine metabolism: 1, 0
- Membrane bioenergetics: 1, 0
- Respiratory chain: 1, 2
- Membrane Metabolism: 1, 0
- Calvin cycle/Pentose phosphate pathway: 1, 1
- Citrate cycle (TCA cycle): 1, 1
- Inositol phosphate metabolism: 1, 0
- 1 2 Propanediol Catabolism: 1, 1
- Inositol Metabolism: 1, 1
- Propanoate metabolism: 1, 1
- Other: 1, 0
- Vitamin B6 metabolism: 1, 1
- SUCC transport: 1, 1
- Cofactor and Prosthetic Group Metabolism: 1, 2

Biomass reaction Biomass reaction: 0.000215957 10-Formyltetrahydrofolate + 0.497466 L-Alanine + 0.000215957 S-Adenosyl-L-methionine + 0.286451 L-Arginine + 0.233442 L-Asparagine + 0.233442 L-Aspartate + 52.4155 ATP + 0.00504062 Calcium + 0.00504062 Chloride + 0.000557809 Coenzyme A + 9.68419e-05 Co2+ + 0.129292 CTP + 0.000686609 Cu2+ + 0.0886878 L-Cysteine + 0.0253397 DATP + 0.0261638 DCTP + 0.0261638 DGTP + 0.0253397 DTTP + 0.000215957 Flavin adenine dinucleotide oxidized + 0.00650293 Fe2+ + 0.00756142 Fe3+ + 0.254849 L-Glutamine + 0.254849 L-Glutamate + 0.59329 Glycine + 0.208303 GTP + 47.0666 H2O + 0.0917461 L-Histidine + 0.281354 L-Isoleucine + 0.189029 Potassium + 0.436303 L-Leucine + 0.332324 L-Lysine + 0.148832 L-Methionine + 0.00840103 Magnesium + 0.000215957 5,10-Methylenetetrahydrofolate + 0.000669178 Mn2+ + 9.68419e-05 Menaquinol 8 + 0.00177318 Nicotinamide adenine dinucleotide + 0.000432883 Nicotinamide adenine dinucleotide phosphate + 0.179414 L-Phenylalanine + 0.214074 L-Proline + 0.000215957 Pyridoxal 5'-phosphate + 0.000215957 Riboflavin + 0.208977 L-Serine + 0.004201 Sulfate + 0.000215957 5,6,7,8-Tetrahydrofolate + 0.000215957 Thiamine diphosphate + 0.245675 L-Threonine + 0.0550478 L-Tryptophan + 0.133541 L-Tyrosine + 0.0968419 Undecaprenyl-diphospho-N-acetylmuramoyl-(N-acetylglucosamine)-L-ala-D-glu-meso-2,6-diaminopimeloyl-D-ala-D-ala + 0.139553 UTP + 0.409798 L-Valine + 0.000330231 Zinc => 52.2462 ADP + 52.2462 H+ + 52.242 Phosphate + 0.749462 Diphosphate